Murein Biosynthesis in Parabacteroides chartae DSM 24967
Subsystem of EMBL GEMs Parabacteroides chartae DSM 24967, a genome-scale metabolic model of Parabacteroides chartae DSM 24967. It holds 12 reactions and 7 genes.
The model file names no subsystems; reactions are grouped by the subsystem or pathway that their identifiers have in BiGG, VMH, KEGG or MetaCyc, so a group may be only a fragment of its pathway.

1. N-Acetylneuraminate pyruvate-lyase (ACNPLYS), EC 2.5.1.56
   N-Acetyl-D-mannosamine + H2O + Phosphoenolpyruvate => N-Acetylneuraminate + Phosphate  (cytosol)
   Genes: neuB [WP_079682588_1]

2. Murein D,D-carboxypeptidase (murein5p3p) (periplasm) (MDDCP5pp), EC 3.4.16.4
   H2O + Two linked disacharide pentapeptide and tripeptide murein units (uncrosslinked, middle of chain) => D-Alanine + Two linked disacharide tetrapeptide and tripeptide murein units (uncrosslinked, middle of chain)  (periplasm)
   Genes: dacB [WP_079684391_1]

3. Murein polymerizing transglycosylase (MPTG)
   2 Undecaprenyl-diphospho-N-acetylmuramoyl-(N-acetylglucosamine)-L-ala-D-glu-meso-2,6-diaminopimeloyl-D-ala-D-ala [cytosol] => 2 H+ [cytosol] + 2 Undecaprenyl diphosphate [cytosol] + Two linked disacharide pentapeptide murein units (uncrosslinked, middle of chain) [periplasm]
   Genes: B5X57_RS01545 [WP_079682045_1] or B5X57_RS01585 [WP_079682052_1] or B5X57_RS04995 [WP_079682678_1]

4. Murein crosslinking transpeptidase 1A:(A2pm->D-ala) (periplasm) (MCTP1App)
   Two linked disacharide pentapeptide murein units (uncrosslinked, middle of chain) => D-Alanine + Two disacharide linked murein units, pentapeptide crosslinked tetrapeptide (A2pm->D-ala) (middle of chain)  (periplasm)
   Genes: B5X57_RS01545 [WP_079682045_1] or B5X57_RS01585 [WP_079682052_1] or mrdA [WP_079682750_1]

5. Murein D,D-carboxypeptidase (murein5px4p) (periplasm) (MDDCP1pp), EC 3.4.16.4
   H2O + Two disacharide linked murein units, pentapeptide crosslinked tetrapeptide (A2pm->D-ala) (middle of chain) => D-Alanine + Two disacharide linked murein units, tetrapeptide corsslinked tetrapeptide (A2pm->D-ala) (middle of chain)  (periplasm)
   Genes: dacB [WP_079684391_1]

6. Murein crosslinking transpeptidase 1B:(A2pm->A2pm) (periplasm) (MCTP1Bpp)
   Two linked disacharide pentapeptide murein units (uncrosslinked, middle of chain) => D-Alanyl-D-alanine + Two disacharide linked murein units, pentapeptide corsslinked tripeptide (A2pm->A2pm) (middle of chain)  (periplasm)
   Genes: B5X57_RS01545 [WP_079682045_1] or B5X57_RS01585 [WP_079682052_1] or mrdA [WP_079682750_1]

7. Murein L,D-carboxypeptidase (murein5px3p) (periplasm) (MLDCP3App), EC 3.4.17.13
   H2O + Two disacharide linked murein units, pentapeptide corsslinked tripeptide (A2pm->A2pm) (middle of chain) => D-Alanyl-D-alanine + Two disacharide linked murein units, tripeptide crosslinked tripeptide (A2pm->A2pm) (middle of chain)  (periplasm)

8. Murein D,D-carboxypeptidase (murein5p5p) (periplasm) (MDDCP3pp), EC 3.4.16.4
   H2O + Two linked disacharide pentapeptide murein units (uncrosslinked, middle of chain) => D-Alanine + Two linked disacharide pentapeptide and tetrapeptide murein units (uncrosslinked, middle of chain)  (periplasm)
   Genes: dacB [WP_079684391_1]

9. Murein D,D-carboxypeptidase (murein5p4p) (periplasm) (MDDCP4pp), EC 3.4.16.4
   H2O + Two linked disacharide pentapeptide and tetrapeptide murein units (uncrosslinked, middle of chain) => D-Alanine + Two linked disacharide tetrapeptide murein units (uncrosslinked, middle of chain)  (periplasm)
   Genes: dacB [WP_079684391_1]

10. Murein polymerizing transglycosylase 2 (three linked units) (MPTG2)
   Undecaprenyl-diphospho-N-acetylmuramoyl-(N-acetylglucosamine)-L-ala-D-glu-meso-2,6-diaminopimeloyl-D-ala-D-ala [cytosol] + Two linked disacharide pentapeptide murein units (uncrosslinked, middle of chain) [periplasm] => H+ [cytosol] + Undecaprenyl diphosphate [cytosol] + Three linked disacharide pentapeptide murein units (uncrosslinked, middle of chain) [periplasm]
   Genes: B5X57_RS01545 [WP_079682045_1] or B5X57_RS01585 [WP_079682052_1] or B5X57_RS08105 [WP_079683222_1]

11. Murein crosslinking transpeptidase 1A:(A2pm->D-ala) (periplasm) (MCTP2App)
   Three linked disacharide pentapeptide murein units (uncrosslinked, middle of chain) => 2 D-Alanine + Three disacharide linked murein units (pentapeptide crosslinked tetrapeptide (A2pm->D-ala) tetrapeptide corsslinked tetrapeptide (A2pm->D-ala)) (middle of chain)  (periplasm)
   Genes: B5X57_RS01545 [WP_079682045_1] or B5X57_RS01585 [WP_079682052_1] or mrdA [WP_079682750_1]

12. Murein D,D-carboxypeptidase (murein5px4px4p) (periplasm) (MDDCP2pp), EC 3.4.16.4
   H2O + Three disacharide linked murein units (pentapeptide crosslinked tetrapeptide (A2pm->D-ala) tetrapeptide corsslinked tetrapeptide (A2pm->D-ala)) (middle of chain) => D-Alanine + Three disacharide linked murein units (tetrapeptide crosslinked tetrapeptide (A2pm->D-ala) & tetrapeptide corsslinked tetrapeptide (A2pm->D-ala)) (middle of chain)  (periplasm)
   Genes: dacB [WP_079684391_1]